# Monobactam biosynthesis - Nostoc piscinale
KEGG pathway npz00261
Organism: Nostoc piscinale (Prokaryotes > Bacteria > Cyanobacteriota > Nostoc)
Genes are placed on KEGG's reference pathway by orthology. The organism may not use every step.
Only part of this genome's gene assignments is listed here.
Class: Metabolism > Biosynthesis of other secondary metabolites

Monobactams are beta-lactam antibiotics containing a monocyclic beta-lactam nucleus, which is structurally different from penicillin and cephalosporin core structures with another fused ring. This diagram shows biosynthesis of nocardicin A, a naturally occurring monobactam, via the pentapeptide formed by condensation of L-4-hydroxyphenylglycine (L-pHPG), L-arginine and L-serine. Other naturally occurring monobactams are also shown but the biosynthetic pathway is not yet fully characterized. Sulfazecin and other 3-aminomonobactamic acid derivatives are derived from serine or threonine, and tabtoxinine-beta-lactam is a phytotoxin. Aztreonam, a synthetic monobactam originally isolated as SQ 26,180 from Chromobacterium violaceum, is the first clinically used monobactam.

Reactions:
L-4-Hydroxyphenylglycine + L-Arginine + L-Serine => Nocardicin G. 5 ATP + 3 L-4-Hydroxyphenylglycine + L-Arginine + L-Serine + H2O <=> 5 AMP + 5 Diphosphate + Nocardicin G + L-4-Hydroxyphenylglycyl-L-arginine (R10880). Catalysed by MbtH protein: ACX27_03145, ACX27_14520.
Sulfate => Adenylyl sulfate. ATP + Sulfate <=> Diphosphate + Adenylyl sulfate (R00529, EC 2.7.7.4). Catalysed by sulfate adenylyltransferase: sat (ACX27_12795).
